A KEGG organism pathway
Organism: Streptomyces fildesensis DSM 41987 (Prokaryotes > Bacteria > Actinomycetota > Kitasatosporales)
Projected from a reference pathway through KEGG orthologs, so not all of it need apply to this organism.
Only part of this genome's gene assignments is listed here.

Reactions:
  2-Oxoadipate => Glutaryl-CoA. 2-Oxoadipate + CoA + NAD+ <=> Glutaryl-CoA + CO2 + NADH + H+ (R01933, EC 1.2.1.-). Catalysed by dihydrolipoyl dehydrogenase: lpdA (ACQFX6_03685), lpdA (ACQFX6_12600).

This pathway is Tryptophan metabolism - Streptomyces fildesensis DSM 41987.
KEGG pathway sfil00380
Class: Metabolism > Amino acid metabolism
